Organism: Setaria italica
Source: MapMan bin assignment (PLAZA 5.0)

Exporter (1):
Seita.3G164400

Apyrase (2):
Seita.9G385000, Seita.6G159600

Adenosine proton symporter (5):
Seita.2G350200, Seita.6G114200, Seita.2G350300, Seita.2G350000, Seita.2G350400

Nucleoside hydrolase (5):
Seita.3G245100, Seita.7G264200, Seita.3G246900, Seita.3G246800, Seita.3G247000

Adenine uptake transporter (2):
Seita.2G153000, Seita.3G284700

MapMan bin: Nucleotide metabolism > purines > extracellular ATP
Identifier: 6.1.6
Parent bin: Nucleotide metabolism > purines
Child terms with annotated genes: Nucleotide metabolism > purines > extracellular ATP > ATP exporter (ANT1) (1); Nucleotide metabolism > purines > extracellular ATP > apyrase (APY) (2); Nucleotide metabolism > purines > extracellular ATP > adenosine proton symporter (ENT3) (5); Nucleotide metabolism > purines > extracellular ATP > nucleoside hydrolase (NSH3) (5); Nucleotide metabolism > purines > extracellular ATP > adenine uptake transporter (AZG) (2)
